# Lipid metabolism > fatty acid biosynthesis > mitochondrial fatty acid synthase (mtFAS) system > phosphopantetheinyl transferase (mtPPT)

Organism: Solanum tuberosum
Source: MapMan bin assignment (PLAZA 5.0)

Genes assigned to this bin (1):
- PGSC0003DMG402008870

Identifier: 5.1.5.2
Parent bin: Lipid metabolism > fatty acid biosynthesis > mitochondrial fatty acid synthase (mtFAS) system
